beta-Alanine metabolism - Mycobacterium ulcerans
KEGG pathway mul00410
Organism: Mycobacterium ulcerans (Prokaryotes > Bacteria > Actinomycetota > Mycobacterium)
Projected from a reference pathway through KEGG orthologs, so not all of it need apply to this organism.
Class: Metabolism > Metabolism of other amino acids

[Reactions]
- Propanoyl-CoA <=> Propenoyl-CoA. Propanoyl-CoA + Oxygen <=> Propenoyl-CoA + Hydrogen peroxide (R12356, EC 1.3.3.6). Catalysed by acyl-CoA oxidase: MUL_1233.
- Propenoyl-CoA <=> 3-Hydroxypropionyl-CoA. 3-Hydroxypropionyl-CoA <=> Propenoyl-CoA + H2O (R03045, EC 4.2.1.17). Catalysed by enoyl-CoA hydratase: echA8 (MUL_0210), echA12 (MUL_1480), echA17 (MUL_1899); 3-hydroxyacyl-CoA dehydrogenase / enoyl-CoA hydratase / 3-hydroxybutyryl-CoA epimerase: fadB (MUL_0295).
- 3-Oxopropanoate => Acetyl-CoA. 3-Oxopropanoate + CoA + NAD+ <=> Acetyl-CoA + CO2 + NADH + H+ (R00705, EC 1.2.1.18, 1.2.1.27). Catalysed by malonate-semialdehyde dehydrogenase (acetylating) / methylmalonate-semialdehyde dehydrogenase: mmsA (MUL_0837).
- 3-Oxopropanoate => Acetyl-CoA. 3-Oxopropanoate + CoA + NADP+ <=> Acetyl-CoA + CO2 + NADPH + H+ (R00706, EC 1.2.1.18). Catalysed by malonate-semialdehyde dehydrogenase (acetylating) / methylmalonate-semialdehyde dehydrogenase: mmsA.
- beta-Alanine <=> 3-Oxopropanoate. beta-Alanine + 2-Oxoglutarate <=> 3-Oxopropanoate + L-Glutamate (R00908, EC 2.6.1.19). Catalysed by 4-aminobutyrate aminotransferase / (S)-3-amino-2-methylpropionate transaminase / 5-aminovalerate transaminase: gabT (MUL_1723).
- beta-Alanine => Pantothenate. ATP + (R)-Pantoate + beta-Alanine <=> AMP + Diphosphate + Pantothenate (R02473, EC 6.3.2.1). Catalysed by pantoate--beta-alanine ligase: panC (MUL_4184).
- L-Aspartate => beta-Alanine. L-Aspartate <=> beta-Alanine + CO2 (R00489, EC 4.1.1.11, 4.1.1.15). Catalysed by aspartate 1-decarboxylase: panD (MUL_4183); glutamate decarboxylase: gadB (MUL_0878).
- 3-Aminopropanal => beta-Alanine. 3-Aminopropanal + NAD+ + H2O <=> beta-Alanine + NADH + H+ (R00904, EC 1.2.1.3). Catalysed by aldehyde dehydrogenase (NAD+): MUL_4760, MUL_1122, aldA (MUL_0477), aldA_1 (MUL_0939).
- 4-Aminobutyraldehyde => 4-Aminobutanoate. 4-Aminobutyraldehyde + NAD+ + H2O <=> 4-Aminobutanoate + NADH + H+ (R02549, EC 1.2.1.3). Catalysed by aldehyde dehydrogenase (NAD+): MUL_4760, MUL_1122, aldA, aldA_1.

[Compounds on the reference map, across all species]
Acetyl-CoA; L-Aspartate; Malonyl-CoA; beta-Alanine; Propanoyl-CoA; Uracil; L-Histidine; 3-Oxopropanoate; Spermidine; 4-Aminobutanoate; Malonate; Carnosine; 5,6-Dihydrouracil; 4-Aminobutyraldehyde; Spermine; Propynoate; Pantothenate; Propenoyl-CoA; 1,3-Diaminopropane; 3-Hydroxypropanoate; N-Acetyl-beta-alanine; beta-Alanyl-N(pi)-methyl-L-histidine; beta-Alanyl-CoA; 3-Ureidopropionate; D-4'-Phosphopantothenate; Quinolinate; beta-Alanyl-L-arginine; beta-Alanyl-L-lysine; 3-Aminopropanal; 3-Hydroxypropionyl-CoA; beta-Nitropropanoate; 3-Aminopropiononitrile

[Related pathways]
- Fatty acid biosynthesis; Pyrimidine metabolism; Alanine, aspartate and glutamate metabolism; Arginine and proline metabolism; Cyanoamino acid metabolism; Propanoate metabolism; Pantothenate and CoA biosynthesis
